One subsystem of EMBL GEMs Bradyrhizobium lablabi GAS499, a genome-scale metabolic model of Bradyrhizobium lablabi GAS499: 30 reactions and 28 genes.
The model file names no subsystems; reactions are grouped by the subsystem or pathway that their identifiers have in BiGG, VMH, KEGG or MetaCyc, so a group may be only a fragment of its pathway.

1. Murein D,D-endopeptidase (murein5px4p) (periplasm)
   H2O + Two disacharide linked murein units, pentapeptide crosslinked tetrapeptide (A2pm->D-ala) (middle of chain) => Two linked disacharide pentapeptide and tetrapeptide murein units (uncrosslinked, middle of chain)  (periplasm)
   Genes: WP_079539401.1

2. Murein D,D-endopeptidase (murein4px4px4p) (periplasm)
   H2O + Three disacharide linked murein units (tetrapeptide crosslinked tetrapeptide (A2pm->D-ala) & tetrapeptide corsslinked tetrapeptide (A2pm->D-ala)) (middle of chain) => Three disacharide linked murein units (tetrapeptide crosslinked tetrapeptide (A2pm->D-ala), one uncrosslinked tetrapaptide) (middle of chain)  (periplasm)
   Genes: WP_079539401.1

3. Murein lytic transglycosylase (murein4px4p4p) (periplasm)
   Three disacharide linked murein units (tetrapeptide crosslinked tetrapeptide (A2pm->D-ala), one uncrosslinked tetrapaptide) (middle of chain) => N-Acetyl-D-glucosamine(anhydrous)N-Acetylmuramyl-tetrapeptide + Two disacharide linked murein units, tetrapeptide corsslinked tetrapeptide (A2pm->D-ala) (middle of chain)  (periplasm)
   Genes: WP_079538226.1 or WP_079540463.1 or WP_079540951.1 or WP_079544419.1 or WP_079544633.1 or WP_079544850.1 or WP_079545867.1

4. N-Acetyl-D-glucosamine(anhydrous)N-Acetylmuramyl-tetrapeptide amidase (periplasm)
   N-Acetyl-D-glucosamine(anhydrous)N-Acetylmuramyl-tetrapeptide + H2O => L-alanine-D-glutamate-meso-2,6-diaminoheptanedioate-D-alanine + N-Acetyl-D-glucosamine(anhydrous)N-Acetylmuramic acid  (periplasm)
   Genes: WP_079544597.1 or WP_079545040.1

5. Tetrapeptide (LalaDgluMdapDala) transport via ABC system (periplasm)
   ATP [cytosol] + H2O [cytosol] + L-alanine-D-glutamate-meso-2,6-diaminoheptanedioate-D-alanine [periplasm] => L-alanine-D-glutamate-meso-2,6-diaminoheptanedioate-D-alanine [cytosol] + ADP [cytosol] + H+ [cytosol] + Phosphate [cytosol]
   Genes: WP_079537079.1 and WP_079538884.1 and WP_079539060.1 and WP_079541454.1 and WP_079544285.1

6. Tetrapeptide L,D-carboxypeptidase
   L-alanine-D-glutamate-meso-2,6-diaminoheptanedioate-D-alanine + H2O => L-alanine-D-glutamate-meso-2,6-diaminoheptanedioate + D-Alanine  (cytosol)

7. L-alanyl-gamma-D-glutamyl-meso-diaminopimelate hydrolase
   L-alanine-D-glutamate-meso-2,6-diaminoheptanedioate + H2O => Meso-2,6-Diaminoheptanedioate + L-alanine-D-glutamate  (cytosol)

8. L-alanyl-gamma-glutamate epimerase, EC 5.1.1.20
   L-alanine-D-glutamate <=> L-alanine-L-glutamate  (cytosol)
   Genes: WP_079543421.1

9. L-alanyl-gamma-L-glutamate peptidase, EC 3.4.13.18
   L-alanine-L-glutamate + H2O => L-Alanine + L-Glutamate  (cytosol)

10. UDP-N-acetylmuramate:L-alanyl-gamma-D-glutamyl-meso-diaminopimelate ligase
   L-alanine-D-glutamate-meso-2,6-diaminoheptanedioate + ATP + UDP-N-acetylmuramate => ADP + H+ + Phosphate + UDP-N-acetylmuramoyl-L-alanyl-D-gamma-glutamyl-meso-2,6-diaminopimelate  (cytosol)

11. GlcNAc-anhMurNAc transport in via proton symport (periplasm)
   N-Acetyl-D-glucosamine(anhydrous)N-Acetylmuramic acid [periplasm] + H+ [periplasm] => N-Acetyl-D-glucosamine(anhydrous)N-Acetylmuramic acid [cytosol] + H+ [cytosol]
   Genes: WP_079539338.1

12. N-Acetyl-D-glucosamine(anhydrous)N-Acetylmuramyl beta -1,4-N-acetylglucosaminidase
   N-Acetyl-D-glucosamine(anhydrous)N-Acetylmuramic acid + H2O => N-Acetyl-D-glucosamine + 1,6-anhydrous-N-Acetylmuramate  (cytosol)
   Genes: WP_079543199.1 or WP_079545950.1

13. N-acetylglucosamine kinase, EC 2.7.1.59
   N-Acetyl-D-glucosamine + ATP => N-Acetyl-D-glucosamine 6-phosphate + ADP + H+  (cytosol)

14. 1,6-anhydrous-N-Acetylmuramate kinase
   1,6-anhydrous-N-Acetylmuramate + ATP + H2O => N-acetylmuramate 6-phosphate + ADP + H+  (cytosol)
   Genes: WP_079542453.1

15. GlcNAc-anhMurNAc tetrapeptide transport in via proton symport (periplasm)
   N-Acetyl-D-glucosamine(anhydrous)N-Acetylmuramyl-tetrapeptide [periplasm] + H+ [periplasm] => N-Acetyl-D-glucosamine(anhydrous)N-Acetylmuramyl-tetrapeptide [cytosol] + H+ [cytosol]
   Genes: WP_079539338.1

16. N-Acetyl-D-glucosamine(anhydrous)N-Acetylmuramyl-tetrapeptide amidase
   N-Acetyl-D-glucosamine(anhydrous)N-Acetylmuramyl-tetrapeptide + H2O => L-alanine-D-glutamate-meso-2,6-diaminoheptanedioate-D-alanine + N-Acetyl-D-glucosamine(anhydrous)N-Acetylmuramic acid  (cytosol)
   Genes: WP_079544898.1

17. N-Acetyl-D-glucosamine(anhydrous)N-Acetylmuramyl-tetrapeptide beta -1,4-N-acetylglucosaminidase
   N-Acetyl-D-glucosamine(anhydrous)N-Acetylmuramyl-tetrapeptide + H2O => N-Acetyl-D-glucosamine + 1,6-anhydrous-N-Acetylmuramyl-tetrapeptide  (cytosol)
   Genes: WP_079543199.1 or WP_079545950.1

18. Anhydrous-N-Acetylmuramyl-tetrapeptide amidase
   1,6-anhydrous-N-Acetylmuramyl-tetrapeptide + H2O => L-alanine-D-glutamate-meso-2,6-diaminoheptanedioate-D-alanine + 1,6-anhydrous-N-Acetylmuramate  (cytosol)
   Genes: WP_079544898.1

19. Murein D,D-endopeptidase (murein4px4p) (periplasm)
   H2O + Two disacharide linked murein units, tetrapeptide corsslinked tetrapeptide (A2pm->D-ala) (middle of chain) => Two linked disacharide tetrapeptide murein units (uncrosslinked, middle of chain)  (periplasm)
   Genes: WP_079539401.1

20. Murein lytic transglycosylase (murein4p4p) (periplasm)
   Two linked disacharide tetrapeptide murein units (uncrosslinked, middle of chain) => 2 N-Acetyl-D-glucosamine(anhydrous)N-Acetylmuramyl-tetrapeptide  (periplasm)
   Genes: WP_079538226.1 or WP_079540463.1 or WP_079540951.1 or WP_079544419.1 or WP_079544633.1 or WP_079544850.1 or WP_079545867.1

21. Murein L,D-endopeptidase (murein3px3p) (periplasm)
   H2O + Two disacharide linked murein units, tripeptide crosslinked tripeptide (A2pm->A2pm) (middle of chain) => Two linked disacharide tripeptide murein units (uncrosslinked, middle of chain)  (periplasm)
   Genes: WP_079536229.1 or WP_079539770.1 or WP_079540283.1 or WP_079540861.1 or WP_079541919.1 or WP_079542642.1

22. Murein lytic transglycosylase (murein3p3p) (periplasm)
   Two linked disacharide tripeptide murein units (uncrosslinked, middle of chain) => 2 N-Acetyl-D-glucosamine(anhydrous)N-Acetylmuramyl-tripeptide  (periplasm)
   Genes: WP_079538226.1 or WP_079540463.1 or WP_079540951.1 or WP_079544419.1 or WP_079544633.1 or WP_079544850.1 or WP_079545867.1

23. N-Acetyl-D-glucosamine(anhydrous)N-Acetylmuramyl-tripeptide amidase (periplasm)
   N-Acetyl-D-glucosamine(anhydrous)N-Acetylmuramyl-tripeptide + H2O => L-alanine-D-glutamate-meso-2,6-diaminoheptanedioate + N-Acetyl-D-glucosamine(anhydrous)N-Acetylmuramic acid  (periplasm)
   Genes: WP_079544597.1 or WP_079545040.1

24. Tripeptide (LalaDgluMdap) transport via ABC system (periplasm)
   ATP [cytosol] + H2O [cytosol] + L-alanine-D-glutamate-meso-2,6-diaminoheptanedioate [periplasm] => L-alanine-D-glutamate-meso-2,6-diaminoheptanedioate [cytosol] + ADP [cytosol] + H+ [cytosol] + Phosphate [cytosol]
   Genes: WP_079537079.1 and WP_079538884.1 and WP_079541454.1 and WP_079544285.1 and WP_079544816.1

25. GlcNAc-anhMurNAc tripeptide transport in via proton symport (periplasm)
   N-Acetyl-D-glucosamine(anhydrous)N-Acetylmuramyl-tripeptide [periplasm] + H+ [periplasm] => N-Acetyl-D-glucosamine(anhydrous)N-Acetylmuramyl-tripeptide [cytosol] + H+ [cytosol]
   Genes: WP_079539338.1

26. N-Acetyl-D-glucosamine(anhydrous)N-Acetylmuramyl-tripeptide amidase
   N-Acetyl-D-glucosamine(anhydrous)N-Acetylmuramyl-tripeptide + H2O => L-alanine-D-glutamate-meso-2,6-diaminoheptanedioate + N-Acetyl-D-glucosamine(anhydrous)N-Acetylmuramic acid  (cytosol)
   Genes: WP_079544898.1

27. N-Acetyl-D-glucosamine(anhydrous)N-Acetylmuramyl-tripeptide beta -1,4-N-acetylglucosaminidase
   N-Acetyl-D-glucosamine(anhydrous)N-Acetylmuramyl-tripeptide + H2O => N-Acetyl-D-glucosamine + 1,6-anhydrous-N-Acetylmuramyl-tripeptide  (cytosol)
   Genes: WP_079543199.1 or WP_079545950.1

28. Anhydrous-N-Acetylmuramyl-tripeptide amidase
   1,6-anhydrous-N-Acetylmuramyl-tripeptide + H2O => L-alanine-D-glutamate-meso-2,6-diaminoheptanedioate + 1,6-anhydrous-N-Acetylmuramate  (cytosol)
   Genes: WP_079544898.1

29. Murein L,D-endopeptidase (murein5px3p) (periplasm)
   H2O + Two disacharide linked murein units, pentapeptide corsslinked tripeptide (A2pm->A2pm) (middle of chain) => Two linked disacharide pentapeptide and tripeptide murein units (uncrosslinked, middle of chain)  (periplasm)
   Genes: WP_079536229.1 or WP_079539770.1 or WP_079540283.1 or WP_079540861.1 or WP_079541919.1 or WP_079542642.1

30. Murein lytic transglycosylase (murein4p3p) (periplasm)
   Two linked disacharide tetrapeptide and tripeptide murein units (uncrosslinked, middle of chain) => N-Acetyl-D-glucosamine(anhydrous)N-Acetylmuramyl-tripeptide + N-Acetyl-D-glucosamine(anhydrous)N-Acetylmuramyl-tetrapeptide  (periplasm)
   Genes: WP_079538226.1 or WP_079540463.1 or WP_079540951.1 or WP_079544419.1 or WP_079544633.1 or WP_079544850.1 or WP_079545867.1

Genes: WP_079537079.1, WP_079538884.1, WP_079541454.1, WP_079544285.1, WP_079544816.1, WP_079539060.1, WP_079544898.1, WP_079544597.1, WP_079545040.1, WP_079543199.1, WP_079545950.1, WP_079539338.1, WP_079543421.1, WP_079542453.1, WP_079539401.1, WP_079536229.1, WP_079539770.1, WP_079540283.1, WP_079540861.1, WP_079541919.1, WP_079542642.1, WP_079538226.1, WP_079540463.1, WP_079540951.1, WP_079544419.1, WP_079544633.1, WP_079544850.1, WP_079545867.1

Subsystem: Murein Recycling